MapMan bin: Protein homeostasis > ubiquitin-proteasome system > ubiquitin-fold protein conjugation > Cullin-based ubiquitylation complexes > CUL4-DDB1 E3 ubiquitin ligase complexes > substrate adaptor activities > substrate adaptor (OZS3)
Species: Spirodela polyrhiza
Database: MapMan bin assignment (PLAZA 5.0)
Identifier: 19.2.2.8.3.4.1
Parent bin: Protein homeostasis > ubiquitin-proteasome system > ubiquitin-fold protein conjugation > Cullin-based ubiquitylation complexes > CUL4-DDB1 E3 ubiquitin ligase complexes > substrate adaptor activities

Genes assigned to this bin (1):
- Spipo11G0060500
